Cox16
Organism: Mus musculus (translated from human by orthology)
Evidence: text mining, prediction, high-throughput screens or automatic expansion of pathway diagrams; not curated as such by hand
Identifier: Q9CR63
Protein name: Cytochrome c oxidase assembly protein COX16 homolog, mitochondrial

Text-mined or predicted regulation:
- Transcription factors without a cited paper, each regulates transcription of Cox16: Bmal1 [ReMap, DoRothEA confidence D]; Cebpa, Ctcf, Ets1, Foxa1, Hnf4a, Stat1 [PAZAR, DoRothEA confidence D]; Maff, Mafk, Srf [ENCODE-proximal]; Spi1 [HOCOMOCO, PAZAR, DoRothEA confidence C]; Tp53 [ARACNe-GTEx, PAZAR, DoRothEA confidence D]